Organism: Cognaticolwellia beringensis. Proteins placed by automatic annotation (unreviewed entries).

Sub-pathway: N-formimidoyl-L-glutamate from L-histidine
Step 1 of 3: histidine ammonia-lyase (EC 4.3.1.3). Genes: hutH (B5D82_10265, A0A222G8I8)
  L-histidine = trans-urocanate + NH4(+) [RHEA:21232]
Step 2 of 3: urocanate hydratase (EC 4.2.1.49). Genes: B5D82_10260 (A0A222G8B0)
  4-imidazolone-5-propanoate = trans-urocanate + H2O [RHEA:13101]
Step 3 of 3: imidazolonepropionase (EC 3.5.2.7). Genes: hutI (B5D82_10275, A0A222G8P6)
  4-imidazolone-5-propanoate + H2O = N-formimidoyl-L-glutamate [RHEA:23660]

Pathway: L-histidine degradation into L-glutamate (amino-acid degradation) in Cognaticolwellia beringensis.
